L-proline biosynthesis in Geodermatophilus nigrescens

Class: Amino-acid biosynthesis. Proteins placed by automatic annotation (unreviewed entries).

Sub-pathway: L-glutamate 5-semialdehyde from L-glutamate
Step 1 of 2: glutamate 5-kinase (EC 2.7.2.11). Genes: proB (SAMN05444351_1255, A0A1M5FIB0)
  L-glutamate + ATP = L-glutamyl 5-phosphate + ADP [RHEA:14877]
Step 2 of 2: glutamate-5-semialdehyde dehydrogenase (EC 1.2.1.41). Genes: proA (SAMN05444351_1269, A0A1M5FJL3)
  L-glutamate 5-semialdehyde + phosphate + NADP(+) = L-glutamyl 5-phosphate + NADPH + H(+) [RHEA:19541]

Sub-pathway: L-proline from L-glutamate 5-semialdehyde
Step 1 of 1: pyrroline-5-carboxylate reductase (EC 1.5.1.2). Genes: proC (SAMN05444351_3199, A0A1M5MKG2)
  L-proline + NADP(+) = (S)-1-pyrroline-5-carboxylate + NADPH + 2 H(+) [RHEA:14109]
  L-proline + NAD(+) = (S)-1-pyrroline-5-carboxylate + NADH + 2 H(+) [RHEA:14105]
